Pathway: RNA degradation - Thermus sp. CCB_US3_UF1
KEGG pathway thc03018
Organism: Thermus sp. CCB_US3_UF1 (Prokaryotes > Bacteria > Deinococcota > Thermus)
The steps and any description are KEGG's general ones. This genome's genes are matched to them by orthology.
Class: Genetic Information Processing > Folding, sorting and degradation

## Genes
TCCBUS3UF1_30: Enolase [K01689; EC 4.2.1.11]
TCCBUS3UF1_14050: Polyribonucleotide nucleotidyltransferase [K00962; EC 2.7.7.8]
TCCBUS3UF1_14260: Exoribonuclease [K12573; EC 3.1.13.1]
TCCBUS3UF1_17970: ATP-dependent RNA helicase [K05592; EC 5.6.2.7]
TCCBUS3UF1_1220: hypothetical protein [K03654; EC 5.6.2.4]
TCCBUS3UF1_15260: Transcription termination factor Rho [K03628]
TCCBUS3UF1_19170: 2',3'-cyclic-nucleotide 2'-phosphodiesterase [K18682; EC 3.1.-.-]
TCCBUS3UF1_14060: Metallo-beta-lactamase super [K12574; EC 3.1.-.-]
TCCBUS3UF1_22500: hypothetical protein [K00850; EC 2.7.1.11]
TCCBUS3UF1_18180: hypothetical protein [K04043]
TCCBUS3UF1_430: 60 kDa chaperonin 1 [K04077; EC 5.6.1.7]
TCCBUS3UF1_11330: Polyphosphate kinase [K00937; EC 2.7.4.1]
TCCBUS3UF1_14240: Poly(A) polymerase/tRNA nucleotidyl transferase [K00974; EC 2.7.7.72, 3.1.3.-, 3.1.4.-]
